Organism: Actinomyces graevenitzii C83. Proteins placed by automatic annotation (unreviewed entries).

Sub-pathway: UDP from UMP (UMPK route)
Step 1 of 1: UMP kinase (EC 2.7.4.22). Genes: pyrH (HMPREF0045_00216, G9PCT7)
  UMP + ATP = UDP + ADP [RHEA:24400]

Sub-pathway: CTP from UDP
Step 2 of 2: CTP synthase (glutamine hydrolyzing) (EC 6.3.4.2). Genes: pyrG (HMPREF0045_00011, G9PDC8)
  UTP + L-glutamine + ATP + H2O = CTP + L-glutamate + ADP + phosphate + 2 H(+) [RHEA:26426]
  L-glutamine + H2O = L-glutamate + NH4(+) [RHEA:15889]
  UTP + NH4(+) + ATP = CTP + ADP + phosphate + 2 H(+) [RHEA:16597]

Pathway: CTP biosynthesis via de novo pathway (pyrimidine metabolism) in Actinomyces graevenitzii C83.
